# Protein homeostasis > protein quality control > ribosome-associated chaperone activities > co-chaperone (Jjj1)

Organism: Oropetium thomaeum
Source: MapMan bin assignment (PLAZA 5.0)

Genes assigned to this bin (1):
- Ot_Chr10_g25594

Identifier: 19.1.2.2
Parent bin: Protein homeostasis > protein quality control > ribosome-associated chaperone activities
